# Vesicle trafficking > multi-pathway trafficking regulation > clathrin coated vesicle (CCV) machinery > CCV accessory factor activities > regulatory protein (MTV1)

Organism: Oryza sativa Japonica Group
Source: MapMan bin assignment (MapMan store resource 541)

Genes assigned to this bin (1):
- LOC_Os01g13160

Identifier: 22.5.1.8.3
Parent bin: Vesicle trafficking > multi-pathway trafficking regulation > clathrin coated vesicle (CCV) machinery > CCV accessory factor activities
